Path2Models BMID000000141621: Fatty acid elongation
Organism: Pyrobaculum arsenaticum (strain DSM 13514 / JCM 11321)
14 reactions and 8 genes.
The model assigns no subsystems; reactions are grouped by the KEGG pathway of their KEGG reaction, so a group may be only a fragment of its pathway. Arrows are two-way because the pipeline did not curate directions.

1. butanoyl-CoA:acetyl-CoA C-butanoyltransferase, EC 2.3.1.155, 2.3.1.16, 2.3.1.9
   CoA + 3-oxohexanoyl-CoA <-> acetyl-CoA(4-) + butanoyl-CoA  (intracellular)
   Genes: PARS_RS01575 [Pars_0309] or PARS_RS02320 [Pars_0457] or PARS_RS05415 [Pars_1071] or PARS_RS04025 [Pars_0795]

2. Hexanoyl-CoA:acetyl-CoA C-acyltransferase, EC 2.3.1.155, 2.3.1.16, 2.3.1.9
   CoA + 3-oxooctanoyl-CoA <-> acetyl-CoA(4-) + hexanoyl-CoA  (intracellular)
   Genes: PARS_RS04025 [Pars_0795]

3. Octanoyl-CoA:acetyl-CoA C-acyltransferase, EC 2.3.1.155, 2.3.1.16, 2.3.1.9
   CoA + 3-oxodecanoyl-CoA <-> acetyl-CoA(4-) + octanoyl-CoA(4-)  (intracellular)
   Genes: PARS_RS04025 [Pars_0795]

4. Decanoyl-CoA:acetyl-CoA C-acyltransferase, EC 2.3.1.155, 2.3.1.16, 2.3.1.9
   CoA + 3-oxolauroyl-CoA <-> acetyl-CoA(4-) + decanoyl-CoA  (intracellular)
   Genes: PARS_RS04025 [Pars_0795]

5. Lauroyl-CoA:acetyl-CoA C-acyltransferase, EC 2.3.1.155, 2.3.1.16, 2.3.1.9
   CoA + 3-oxotetradecanoyl-CoA <-> acetyl-CoA(4-) + lauroyl-CoA(4-)  (intracellular)
   Genes: PARS_RS04025 [Pars_0795]

6. myristoyl-CoA:acetylCoA C-myristoyltransferase, EC 2.3.1.155, 2.3.1.16, 2.3.1.9
   CoA + 3-oxopalmitoyl-CoA(4-) <-> acetyl-CoA(4-) + myristoyl-CoA(4-)  (intracellular)
   Genes: PARS_RS04025 [Pars_0795]

7. trans-Tetradec-2-enoyl-CoA reductase, EC 1.3.1.38, 1.3.1.8
   H(+) + NADPH + trans-tetradec-2-enoyl-CoA <-> myristoyl-CoA(4-) + NADP(+)  (intracellular)
   Genes: PARS_RS10670 [Pars_2103]

8. hexadecanoyl-CoA:NADP+ trans-2-oxidoreductase, EC 1.3.1.38, 1.3.1.8
   H(+) + (E)-hexadec-2-enoyl-CoA + NADPH <-> NADP(+) + palmitoyl-CoA  (intracellular)
   Genes: PARS_RS10670 [Pars_2103]

9. trans-Dodec-2-enoyl-CoA reductase, EC 1.3.1.38, 1.3.1.8
   H(+) + NADPH + trans-dodec-2-enoyl-CoA(4-) <-> lauroyl-CoA(4-) + NADP(+)  (intracellular)
   Genes: PARS_RS10670 [Pars_2103]

10. trans-Dec-2-enoyl-CoA reductase, EC 1.3.1.38, 1.3.1.8
   H(+) + trans-dec-2-enoyl-CoA + NADPH <-> decanoyl-CoA + NADP(+)  (intracellular)
   Genes: PARS_RS10670 [Pars_2103]

11. trans-Oct-2-enoyl-CoA reductase, EC 1.3.1.38, 1.3.1.8
   H(+) + NADPH + trans-oct-2-enoyl-CoA <-> octanoyl-CoA(4-) + NADP(+)  (intracellular)
   Genes: PARS_RS10670 [Pars_2103]

12. trans-Hex-2-enoyl-CoA reductase, EC 1.3.1.38, 1.3.1.8
   H(+) + NADPH + trans-hex-2-enoyl-CoA <-> NADP(+) + hexanoyl-CoA  (intracellular)
   Genes: PARS_RS02315 [Pars_0456] or PARS_RS10670 [Pars_2103]

13. Palmitoyl-CoA hydrolase, EC 3.1.2.2, 3.1.2.22
   H2O + palmitoyl-CoA <-> H(+) + palmitate + CoA  (intracellular)
   Genes: PARS_RS02310 [Pars_0455]

14. (S)-Hydroxydecanoyl-CoA hydro-lyase, EC 4.2.1.17, 4.2.1.74
   H2O + trans-dec-2-enoyl-CoA <-> (S)-3-hydroxydecanoyl-CoA  (intracellular)
   Genes: MetaCyc_GHGQ_1868_MONOMER

Genes: PARS_RS01575, PARS_RS02320, PARS_RS05415, PARS_RS04025, PARS_RS10670, PARS_RS02315, PARS_RS02310, MetaCyc_GHGQ_1868_MONOMER